Organism: Rozella allomycis CSF55. Proteins placed by automatic annotation (unreviewed entries).

Member: ribonucleoside-diphosphate reductase (EC 1.17.4.1). Genes: O9G_005612 (A0A075AXJ0)
  a 2'-deoxyribonucleoside 5'-diphosphate + [thioredoxin]-disulfide + H2O = a ribonucleoside 5'-diphosphate + [thioredoxin]-dithiol [RHEA:23252]

Pathway: DNA replication (genetic information processing) in Rozella allomycis CSF55.
